# Mapk3
Organism: Rattus norvegicus (translated from human by orthology)
Modification: phosphorylation
Evidence: text mining, prediction, high-throughput screens or automatic expansion of pathway diagrams; not curated as such by hand; the effect may be indirect
Protein name: Mitogen-activated protein kinase 3

Proteins and sites reported downstream:
1. Ablim1: Ser115 [KEA; PMID 17570479]
2. Cald1: Ser462 [PhosphoNetworks]; Thr468 [PhosphoNetworks]
3. Cebpa: Thr222 [PhosphoNetworks]
4. Cebpb: Ser111 [NCI-PID; PMID 10995751, 12048245, 15878863]; Ser185 [PhosphoNetworks]
5. Chek1: Ser345 [REACH; PMID 20840867]
6. D4A7D6: Ser686 [KEA; PMID 17570479]
7. Deaf1: Ser176 [KEA; PMID 17570479]
8. Dusp6: Ser331 [PhosphoNetworks]
9. Etv6: Thr18 [PhosphoNetworks]; Ser22 [PhosphoNetworks]
10. Fbxo4: Ser57 [KEA; PMID 17570479]
11. Gab2: Ser143 [PhosphoNetworks]
12. Gphn: Ser283 [REACH; PMID 25386117]
13. Hnrnpk: Ser116 [PhosphoNetworks]
14. Hsf1: Ser303 [Sparser; PMID 28890254]
15. Irs1: Ser343 [PhosphoNetworks]; Ser526 [PhosphoNetworks]; Ser891 [PhosphoNetworks]; Ser1077 [PhosphoNetworks]
16. Lmna: Ser22 [KEA, Sparser; PMID 17570479, 33030403]
17. Map2k1: Ser218 [NCI-PID, Reactome; PMID 19541618]; Ser222 [NCI-PID, Reactome; PMID 19541618]
18. Map2k2: Ser222 [NCI-PID, Reactome; PMID 19541618]; Ser226 [NCI-PID, Reactome; PMID 19541618]
19. Mapk1: Thr183 [Reactome]; Tyr185 [REACH, Reactome; PMID 23637826]
20. Mapk8: Thr183 [PhosphoNetworks]
21. Med1: Thr790 [PhosphoNetworks]; Ser1142 [PhosphoNetworks]; Ser1419 [PhosphoNetworks]
22. Met: Tyr1235 [NCI-PID; PMID 11445578]; Tyr1236 [NCI-PID; PMID 11445578]
23. NP+001094186: Ser1196 [KEA; PMID 17570479]
24. NP+001102749: Ser224 [KEA; PMID 17570479]
25. NP+001178933: Ser369 [NCI-PID, PhosphoNetworks; PMID 10856237, 12832467, 18156174]; Ser715 [PhosphoNetworks]
26. NP+001264083: Ser966 [KEA; PMID 17570479]
27. Neurod1: Ser274 [KEA; PMID 17570479]
28. Nfatc4: Ser168 [PhosphoNetworks]; Ser213 [PhosphoNetworks]; Ser217 [PhosphoNetworks]; Ser221 [PhosphoNetworks]
29. Polr2a: Ser1616 [PhosphoNetworks]; Ser1878 [PhosphoNetworks]; Ser1917 [PhosphoNetworks]; Ser1931 [PhosphoNetworks]
30. Ptk2: Tyr928 [NCI-PID; PMID 14636584, 19272169]
31. Raf1: Ser43 [Reactome]; Ser259 [Reactome]
32. Rela: Ser276 [NCI-PID; PMID 16691505, 16888388]; Ser535 [NCI-PID; PMID 16691505, 16888388]
33. Rps3: Thr221 [PhosphoNetworks]
34. Smad2: Ser458 [PhosphoNetworks]
35. Smad3: Thr179 [NCI-PID; PMID 10197981]; Ser204 [NCI-PID; PMID 10197981]; Ser208 [NCI-PID; PMID 10197981]; Ser213 [NCI-PID; PMID 10197981]
36. Sp1: Thr279 [PhosphoNetworks]
37. Syn3: Ser461 [PhosphoNetworks]; Ser483 [PhosphoNetworks]
38. Trim28: Ser595 [PhosphoNetworks]; Ser698 [PhosphoNetworks]; Ser753 [PhosphoNetworks]; Ser758 [PhosphoNetworks]
39. Ubtf: Ser484 [PhosphoNetworks]; Ser638 [PhosphoNetworks]
40. XP+006230684: Thr401 [PhosphoNetworks]